evm.TU.supercontig_184.33 targets
Carica papaya, PlantRegMap

Method: promoter scan with the factor's binding motif, no further support

Genes with the motif in their promoter (324):
evm.TU.supercontig_21.159, evm.TU.supercontig_75.54, evm.TU.supercontig_140.20, evm.TU.supercontig_0.57, evm.TU.contig_44446, evm.TU.contig_42046, evm.TU.supercontig_16.34, evm.TU.supercontig_51.153, evm.TU.supercontig_138.15, evm.TU.supercontig_18.114, evm.TU.supercontig_12.256, evm.TU.supercontig_9.216, evm.TU.supercontig_69.93, evm.TU.supercontig_10.233, evm.TU.supercontig_34.122, evm.TU.supercontig_6.311, evm.TU.supercontig_13.229, evm.TU.supercontig_115.61, evm.TU.supercontig_189.10, evm.TU.supercontig_129.21, evm.TU.supercontig_59.5, evm.TU.supercontig_98.14, evm.TU.supercontig_1.198, evm.TU.supercontig_133.25, evm.TU.supercontig_62.66,
evm.TU.supercontig_6.305, evm.TU.supercontig_48.61, evm.TU.supercontig_3946.3, evm.TU.supercontig_939.2, evm.TU.supercontig_15.84, evm.TU.supercontig_10.73, evm.TU.supercontig_203.6, evm.TU.supercontig_52.97, evm.TU.supercontig_37.85, evm.TU.supercontig_74.94, evm.TU.supercontig_26.227, evm.TU.supercontig_357.5, evm.TU.supercontig_1027.2, evm.TU.supercontig_78.10, evm.TU.supercontig_19.258, evm.TU.supercontig_40.85, evm.TU.supercontig_211.3, evm.TU.supercontig_519.2, evm.TU.supercontig_1.414, evm.TU.supercontig_73.8, evm.TU.supercontig_8.271, evm.TU.supercontig_17.125, evm.TU.supercontig_56.42, evm.TU.supercontig_162.34, evm.TU.contig_36769,
evm.TU.supercontig_49.85, evm.TU.supercontig_12.168, evm.TU.supercontig_35.42, evm.TU.supercontig_70.104, evm.TU.supercontig_183.34, evm.TU.supercontig_157.30, evm.TU.supercontig_18.6, evm.TU.supercontig_135.4, evm.TU.supercontig_3.104, evm.TU.supercontig_17.178, evm.TU.supercontig_158.6, evm.TU.supercontig_321.6, evm.TU.supercontig_6.313, evm.TU.supercontig_928.1, evm.TU.supercontig_2829.1, evm.TU.supercontig_200.26, evm.TU.supercontig_90.62, evm.TU.supercontig_6.42, evm.TU.supercontig_11.38, evm.TU.supercontig_2.39, evm.TU.supercontig_66.84, gevm.TU.contig_30822.1, evm.TU.supercontig_2.353, evm.TU.supercontig_7.56, evm.TU.supercontig_352.2,
evm.TU.supercontig_201.11, evm.TU.supercontig_40.72, evm.TU.supercontig_27.106, evm.TU.supercontig_25.168, evm.TU.supercontig_112.50, evm.TU.supercontig_179.43, evm.TU.supercontig_7.42, evm.TU.supercontig_66.43, evm.TU.supercontig_169.48, evm.TU.contig_32930, evm.TU.supercontig_12.41, evm.TU.supercontig_81.156, evm.TU.supercontig_1313.1, evm.TU.supercontig_6.140, evm.TU.supercontig_54.63, evm.TU.supercontig_26.76, evm.TU.supercontig_90.39, evm.TU.supercontig_21.242, evm.TU.supercontig_334.4, evm.TU.supercontig_16.122, evm.TU.supercontig_83.73, evm.TU.supercontig_7.41, evm.TU.supercontig_77.84, evm.TU.contig_31115, gevm.TU.contig_28448.2,
evm.TU.supercontig_37.9, evm.TU.supercontig_62.78, evm.TU.supercontig_170.32, evm.TU.supercontig_681.4, evm.TU.supercontig_78.74, evm.TU.supercontig_152.33, evm.TU.supercontig_103.84, evm.TU.supercontig_129.20, evm.TU.supercontig_1036.1, evm.TU.supercontig_39.41, evm.TU.supercontig_185.4, evm.TU.supercontig_263.31, evm.TU.supercontig_135.20, evm.TU.contig_40446, evm.TU.supercontig_11.40, evm.TU.contig_39373, evm.TU.supercontig_65.38, evm.TU.supercontig_102.17, evm.TU.supercontig_3.492, evm.TU.supercontig_64.26, evm.TU.contig_43819, evm.TU.supercontig_11.77, evm.TU.supercontig_39.80, evm.TU.supercontig_46.19, evm.TU.supercontig_47.58,
evm.TU.supercontig_12.167, evm.TU.supercontig_28.10, evm.TU.supercontig_75.40, evm.TU.contig_36235, evm.TU.supercontig_64.169, evm.TU.supercontig_7.265, evm.TU.supercontig_13.230, evm.TU.supercontig_8.302, evm.TU.supercontig_21.86, evm.TU.supercontig_30.101, evm.TU.supercontig_30.157, evm.TU.supercontig_597.1, evm.TU.supercontig_3.499, evm.TU.supercontig_9.322, evm.TU.supercontig_641.1, evm.TU.supercontig_157.33, evm.TU.supercontig_26.192, evm.TU.supercontig_1.332, evm.TU.supercontig_6.289, evm.TU.supercontig_138.14, evm.TU.supercontig_52.35, evm.TU.supercontig_72.43, evm.TU.supercontig_209.5, evm.TU.supercontig_28.82, evm.TU.supercontig_62.47,
evm.TU.supercontig_16.75, evm.TU.supercontig_46.64, evm.TU.supercontig_8.140, evm.TU.supercontig_36.18, evm.TU.supercontig_171.19, evm.TU.supercontig_37.101, evm.TU.supercontig_89.52, evm.TU.supercontig_127.37, evm.TU.supercontig_24.99, evm.TU.supercontig_132.10, evm.TU.supercontig_9.151, evm.TU.supercontig_56.12, evm.TU.supercontig_33.22, evm.TU.supercontig_46.69, evm.TU.supercontig_1291.1, evm.TU.supercontig_37.26, evm.TU.supercontig_62.128, evm.TU.supercontig_45.38, evm.TU.supercontig_7.27, evm.TU.supercontig_264.15, evm.TU.supercontig_89.47, evm.TU.supercontig_5.155, evm.TU.supercontig_71.31, evm.TU.supercontig_64.75, evm.TU.supercontig_4.207,
evm.TU.supercontig_53.9, evm.TU.supercontig_102.3, evm.TU.supercontig_50.7, evm.TU.supercontig_2341.1, evm.TU.supercontig_27.107, evm.TU.supercontig_78.5, evm.TU.supercontig_3234.1, evm.TU.supercontig_42.133, evm.TU.supercontig_231.1, gevm.TU.contig_33276.1, evm.TU.supercontig_247.4, evm.TU.supercontig_196.9, evm.TU.supercontig_34.8, evm.TU.contig_36982, evm.TU.supercontig_19.266, evm.TU.supercontig_4.164, evm.TU.supercontig_43.88, evm.TU.contig_38314, evm.TU.supercontig_168.2, evm.TU.supercontig_80.95, evm.TU.supercontig_65.94, evm.TU.supercontig_2.230, evm.TU.supercontig_169.18, evm.TU.supercontig_53.148, evm.TU.supercontig_95.60,
evm.TU.supercontig_5.305, evm.TU.supercontig_81.13, evm.TU.supercontig_11.22, evm.TU.supercontig_33.140, evm.TU.supercontig_200.4, evm.TU.supercontig_2192.1, evm.TU.supercontig_3946.2, evm.TU.supercontig_2154.1, evm.TU.supercontig_49.22, evm.TU.supercontig_10.253, evm.TU.supercontig_169.3, evm.TU.supercontig_232.6, evm.TU.supercontig_181.12, evm.TU.supercontig_1.359, evm.TU.supercontig_5.206, evm.TU.supercontig_64.99, evm.TU.supercontig_1136.1, evm.TU.contig_29434, evm.TU.contig_46554, evm.TU.supercontig_106.25, evm.TU.supercontig_52.141, evm.TU.supercontig_37.148, evm.TU.supercontig_7.138, evm.TU.supercontig_98.57, evm.TU.supercontig_3.122,
evm.TU.supercontig_8.93, evm.TU.supercontig_36.11, evm.TU.supercontig_10.133, evm.TU.contig_39890, evm.TU.contig_43335, evm.TU.supercontig_7.211, evm.TU.supercontig_1158.1, evm.TU.supercontig_3.337, gevm.TU.contig_26638.3, evm.TU.contig_39738, evm.TU.contig_39409, evm.TU.supercontig_88.23, evm.TU.supercontig_139.60, evm.TU.supercontig_46.143, evm.TU.supercontig_2.2, evm.TU.contig_43908, evm.TU.supercontig_9.349, evm.TU.supercontig_2199.1, evm.TU.supercontig_125.34, evm.TU.supercontig_113.58, evm.TU.supercontig_11.61, evm.TU.supercontig_6.170, evm.TU.supercontig_9.325, evm.TU.supercontig_714.5, evm.TU.supercontig_139.5,
evm.TU.supercontig_9.104, evm.TU.supercontig_18.147, evm.TU.supercontig_194.2, evm.TU.supercontig_27.232, evm.TU.supercontig_754.3, evm.TU.supercontig_48.52, evm.TU.supercontig_9.2, evm.TU.supercontig_2.99, evm.TU.supercontig_62.65, evm.TU.supercontig_138.24, evm.TU.supercontig_146.48, evm.TU.contig_35379, evm.TU.supercontig_190.33, evm.TU.supercontig_132.45, evm.TU.supercontig_10.25, evm.TU.supercontig_3.254, evm.TU.supercontig_102.7, evm.TU.supercontig_386.3, gevm.TU.contig_29962.2, evm.TU.supercontig_30.30, evm.TU.supercontig_189.12, evm.TU.supercontig_337.6, evm.TU.supercontig_71.4, evm.TU.supercontig_252.4, evm.TU.supercontig_3.227,
evm.TU.supercontig_576.2, evm.TU.supercontig_113.54, evm.TU.supercontig_182.20, evm.TU.supercontig_161.26, evm.TU.supercontig_46.38, evm.TU.supercontig_7.130, evm.TU.supercontig_64.137, evm.TU.supercontig_9.231, evm.TU.supercontig_34.145, evm.TU.supercontig_152.39, evm.TU.supercontig_13.40, evm.TU.contig_29663, evm.TU.contig_36510, evm.TU.supercontig_278.2, evm.TU.supercontig_88.34, evm.TU.supercontig_7.33, evm.TU.supercontig_189.9, evm.TU.supercontig_127.32, evm.TU.supercontig_755.1, evm.TU.supercontig_114.9, evm.TU.supercontig_361.1, evm.TU.contig_31034, evm.TU.supercontig_20.8, evm.TU.supercontig_1371.1, evm.TU.supercontig_26.278,
evm.TU.contig_41588, evm.TU.supercontig_125.8, evm.TU.supercontig_224.10, evm.TU.supercontig_1666.1, evm.TU.supercontig_9.242, evm.TU.supercontig_1348.1, evm.TU.supercontig_4321.1, evm.TU.supercontig_8.299, evm.TU.supercontig_95.12, evm.TU.supercontig_19.230, evm.TU.supercontig_28.130, evm.TU.supercontig_27.12, evm.TU.supercontig_291.1, evm.TU.supercontig_530.2, evm.TU.supercontig_52.142, evm.TU.supercontig_152.5, evm.TU.contig_25033, evm.TU.supercontig_1612.1, evm.TU.supercontig_69.47, evm.TU.supercontig_131.5, evm.TU.supercontig_62.41, evm.TU.supercontig_3040.1, evm.TU.supercontig_2.3, evm.TU.supercontig_157.40
